# RNA biosynthesis > RNA polymerase II-dependent transcription > transcription co-activation > SAGA complex > SPT recruitment module > component ADA1

Organism: Actinidia chinensis
Source: MapMan bin assignment (PLAZA 5.0)

Genes assigned to this bin (8):
Actinidia08927, Actinidia00385, Actinidia32827, Actinidia25495, Actinidia36856, Actinidia18272, Actinidia22246, Actinidia11993

Identifier: 15.3.4.3.3.2
Parent bin: RNA biosynthesis > RNA polymerase II-dependent transcription > transcription co-activation > SAGA complex > SPT recruitment module
